MapMan bin: RNA processing > pre-mRNA splicing > U2-type-intron-specific major spliceosome > U2 small nuclear ribonucleoprotein particle (snRNP) > splicing factor 3B complex > component SF3B1
Species: Aquilegia oxysepala
Database: MapMan bin assignment (PLAZA 5.0)
Identifier: 16.2.1.2.4.1
Parent bin: RNA processing > pre-mRNA splicing > U2-type-intron-specific major spliceosome > U2 small nuclear ribonucleoprotein particle (snRNP) > splicing factor 3B complex

Genes assigned to this bin (2):
- Aqoxy2G00351
- Aqoxy3G02504
